Organism: Gigaspora rosea. Proteins placed by automatic annotation (unreviewed entries).

Sub-pathway: (S)-lactate from pyruvate
Step 1 of 1: L-lactate dehydrogenase (EC 1.1.1.27). Genes: C2G38_2242644 (A0A397VLX6)
  (S)-lactate + NAD(+) = pyruvate + NADH + H(+) [RHEA:23444]

Pathway: pyruvate fermentation to lactate (fermentation) in Gigaspora rosea.
